One subsystem of EMBL GEMs Streptomyces wuyuanensis CGMCC 4 7042, a genome-scale metabolic model of Streptomyces wuyuanensis CGMCC 4 7042: 4 reactions and 4 genes.
The model file names no subsystems; reactions are grouped by the subsystem or pathway that their identifiers have in BiGG, VMH, KEGG or MetaCyc, so a group may be only a fragment of its pathway.

1. 2-oxoglutarate synthase (rev), EC 1.2.7.3
   2-Oxoglutarate + CoA + H+ + Oxidized ferredoxin => CO2 + Succinyl-CoA + Reduced ferredoxin  (cytosol)

2. Pyruvate carboxylase, EC 6.4.1.1
   ATP + Bicarbonate + Pyruvate => ADP + H+ + Oxaloacetate + Phosphate  (cytosol)
   Genes: dut or BLT82_RS28540

3. Pyruvate dehydrogenase (dihydrolipoamide dehydrogenase) reversible, EC 1.8.1.4
   NAD+ + Dihydrolipoamide => H+ + NADH + Lipoamide  (cytosol)
   Genes: BLT82_RS03610 and BLT82_RS32095

4. Oxoglutarate dehydrogenase (lipoamide), EC 1.2.4.2
   2-Oxoglutarate + H+ + Lipoamide <=> CO2 + S Succinyldihydrolipoamide  (cytosol)

Subsystem: TCA cycle